# Fbxo6
Organism: Mus musculus (translated from human by orthology)
Evidence: text mining, prediction, high-throughput screens or automatic expansion of pathway diagrams; not curated as such by hand
Identifier: Q9QZN4
Protein name: F-box only protein 6

Text-mined or predicted regulation:
Transcription factors without a cited paper, each regulates transcription of Fbxo6: Hnf4a [PAZAR, DoRothEA confidence D]; Mynn [ReMap, DoRothEA confidence D]; Stat1 [ARACNe-GTEx, PAZAR, DoRothEA confidence D]